# Cell cycle organisation > DNA replication > preinitiation > MCM replicative DNA helicase complex > component MCM2

Organism: Brassica rapa
Source: MapMan bin assignment (PLAZA 5.0)

Genes assigned to this bin (2):
- BraA08t32632Z
- BraSC36t46098Z

Identifier: 13.2.1.2.1
Parent bin: Cell cycle organisation > DNA replication > preinitiation > MCM replicative DNA helicase complex
